Apoptosis - multiple species - Leptinotarsa decemlineata (Colorado potato beetle)
KEGG pathway ldc04215
Organism: Leptinotarsa decemlineata (Colorado potato beetle) (Eukaryotes > Animals > Insects > Coleoptera)
The steps and any description are KEGG's general ones. This genome's genes are matched to them by orthology.
Class: Cellular Processes > Cell growth and death

Interactions and regulation (reference wiring, genes placed by orthology):
  111516164 [HTRA2]/111516878 [HTRA2] inhibits Det/111510610 [BIRC2_3].
  Det/111510610 [BIRC2_3] inhibits 111509868 [CASP7] group (111509868 [CASP7], 111510887 [CASP7], 111516283 [CASP7], 111517301 [CASP7]).
  111511939 [SEPT4] inhibits Det/111510610 [BIRC2_3].
  111506404 [CYC]/111506407 [CYC]/111507270 [CYC] activates Dark.
  Dredd activates 111509868 [CASP7] group.
  wgn indirectly activates bsk.
  bsk indirectly activates Dark.
  Buffy indirectly inhibits Dark.
  111510616 [BIRC7_8] inhibits 111509868 [CASP7] group.

Genes:
  Dredd (111513505): caspase-8 [K04398; EC 3.4.22.61]
  111509868: caspase-3-like [K04397; EC 3.4.22.60]
  111510887: caspase-1 [K04397; EC 3.4.22.60]
  111516283: caspase-like [K04397; EC 3.4.22.60]
  111517301: caspase-7-like isoform X1 [K04397; EC 3.4.22.60]
  111506404: cytochrome c-like [K08738]
  111506407: cytochrome c-like [K08738]
  111507270: cytochrome c [K08738]
  Dark (111517521): apoptotic protease-activating factor 1-like isoform X1 [K02084]
  111516164: serine protease HTRA2, mitochondrial-like [K08669; EC 3.4.21.108]
  111516878: serine protease HTRA2, mitochondrial [K08669; EC 3.4.21.108]
  111511939: septin-2 isoform X1 [K16943]
  111510610: death-associated inhibitor of apoptosis 2 [K16060]
  Det (111503663): baculoviral IAP repeat-containing protein 5 [K08731]
  wgn (111506444): tumor necrosis factor receptor superfamily member wengen [K16679]
  bsk (111517435): stress-activated protein kinase JNK isoform X1 [K04440; EC 2.7.11.24]
  Buffy (111504671): bcl-2-related ovarian killer protein homolog B-like [K20017]
  111510616: baculoviral IAP repeat-containing protein 2 [K16061]
  Atg6 (111508370): beclin-1-like protein [K08334]
  Bruce (111506555): LOW QUALITY PROTEIN: baculoviral IAP repeat-containing protein 6 [K10586; EC 2.3.2.23]
